UDP-alpha-D-glucuronate biosynthesis in Methanocella arvoryzae MRE50

Class: Nucleotide-sugar biosynthesis. Proteins placed by automatic annotation (unreviewed entries).

Sub-pathway: UDP-alpha-D-glucuronate from UDP-alpha-D-glucose
Step 1 of 1: UDP-glucose 6-dehydrogenase (EC 1.1.1.22). Genes: ugd (RCIX2404, Q0W2A2)
  UDP-alpha-D-glucose + 2 NAD(+) + H2O = UDP-alpha-D-glucuronate + 2 NADH + 3 H(+) [RHEA:23596]
